L-methionine biosynthesis via salvage pathway in Dorea longicatena

Class: Amino-acid biosynthesis. Proteins placed by automatic annotation (unreviewed entries).

Other members. Genes: DW265_13995 (A0A414SNR4)
